Lipopolysaccharide biosynthesis in Maribacter orientalis

Class: Bacterial outer membrane biogenesis. Proteins placed by automatic annotation (unreviewed entries).

Member: 3-deoxy-8-phosphooctulonate synthase (EC 2.5.1.55). Genes: SAMN04488008_103137 (A0A1H7NC08)
  D-arabinose 5-phosphate + phosphoenolpyruvate + H2O = 3-deoxy-alpha-D-manno-2-octulosonate-8-phosphate + phosphate [RHEA:14053]
